One subsystem of 1756150.10 (emmamglass/ProbioticsAndWomensHealth), a genome-scale metabolic model of Elizabethkingia ursingii: 16 reactions and 11 genes.
The model file names no subsystems; reactions are grouped by the subsystem or pathway that their identifiers have in BiGG, VMH, KEGG or MetaCyc, so a group may be only a fragment of its pathway.
Identifiers like emn:M876_14240 are KEGG genes, often of other species, which seem to stand in for this genome's matching genes.

- 2 Pyruvate + H+ -> CO2 + (2S)-2-hydroxy-2-methyl-3-oxobutanoate in the cytosol. (S)-2-acetolactate pyruvate-lyase (carboxylating) (EC 2.2.1.6, 4.1.3.18), encoded by emn:M876_14240 or ego:BBD34_06500.
- NADPH + H+ + (2S)-2-hydroxy-2-methyl-3-oxobutanoate <-> (2R)-2,3-dihydroxy-3-methylbutanoate + NADP in the cytosol. (R)-2,3-Dihydroxy-3-methylbutanoate:NADP+ oxidoreductase (isomerizing) (EC 1.1.1.86), encoded by ego:BBD34_06490.
- (2R)-2,3-dihydroxy-3-methylbutanoate -> H2O + 3-Methyl-2-oxobutanoate in the cytosol. (R)-2,3-Dihydroxy-3-methylbutanoate hydro-lyase (EC 4.2.1.9), encoded by ego:BBD34_06505.
- H2O + Acetyl-CoA + 3-Methyl-2-oxobutanoate -> CoA + H+ + 2-Isopropylmalate in the cytosol. 2-Isopropylmalate Synthase (EC 2.3.3.13, 4.1.3.12), encoded by csci:HDCHBGLK_03218 or rim:ROI_02210 or ego:BBD34_01970 or rho:RHOM_13905.
- 2-Isopropylmalate <-> 2-Isopropylmaleate + H2O in the cytosol. Isopropylmalate Isomerase (EC 4.2.1.33), encoded by ego:BBD34_01965 or elb:VO54_00145.
- 3-Isopropylmalate <-> H2O + 2-Isopropylmaleate in the cytosol. Isopropylmalate Isomerase (EC 4.2.1.33), encoded by ego:BBD34_01965 or elb:VO54_00145.
- (2S)-2-hydroxy-2-methyl-3-oxobutanoate <-> 2-Oxo-3-hydroxyisovalerate in the cytosol. (S)-2-Acetolactate methylmutase (EC 1.1.1.86, 5.4.99.3), encoded by ego:BBD34_06490.
- NADP + 2,3-Dihydroxy-isovalerate <-> NADPH + H+ + 2-Oxo-3-hydroxyisovalerate in the cytosol. (R)-2,3-Dihydroxy-3-methylbutanoate:NADP+ oxidoreductase (EC 1.1.1.86), encoded by ego:BBD34_06490.
- D-Citramalate <-> H2O + Citraconate in the cytosol. (R)-2-Methylmalate Hydro-Lyase (EC 4.2.1.35), encoded by ego:BBD34_01965 or elb:VO54_00145.
- Citraconate + H2O <-> D-erythro-3-Methylmalate in the cytosol. 2-methylmaleate hydratase, encoded by ego:BBD34_01965 or elb:VO54_00145.
- NAD + D-erythro-3-Methylmalate -> NADH + CO2 + 2-Oxobutyrate in the cytosol. (2R,3S)-3-methylmalate:NAD+ oxidoreductase (EC 1.1.1.85), encoded by ego:BBD34_01955.
- Pyruvate + H+ + 2-Oxobutyrate <-> CO2 + 2-Aceto-2-hydroxybutanoate in the cytosol. Acetolactate Synthase (EC 2.2.1.6), encoded by emn:M876_14240 or ego:BBD34_06500.
- 2-Aceto-2-hydroxybutanoate <-> (R)-3-Hydroxy-3-methyl-2-oxopentanoate in the cytosol. (S)-2-Aceto-2-hydroxybutanoate:NADP+ oxidoreductase (isomerizing) (EC 1.1.1.86, 5.4.99.3), encoded by ego:BBD34_06490.
- 2,3-Dihydroxy-3-methylvalerate + NADP <-> NADPH + H+ + (R)-3-Hydroxy-3-methyl-2-oxopentanoate in the cytosol. (R)-2,3-Dihydroxy-3-methylpentanoate:NADP+ oxidoreductase (EC 1.1.1.86), encoded by ego:BBD34_06490.
- NAD + 3-Isopropylmalate <-> 2-isopropyl-3-oxosuccinate + NADH + H+ in the cytosol. (2R,3S)-3-isopropylmalate:NAD+ oxidoreductase (EC 1.1.1.85), encoded by ego:BBD34_01955.
- 2,3-Dihydroxy-3-methylvalerate -> H2O + 3MOP in the cytosol. Dihydroxy-Acid Dehydratase (EC 4.2.1.9), encoded by ego:BBD34_06505.

Genes: emn:M876_14240, ego:BBD34_06500, ego:BBD34_01965, elb:VO54_00145, ego:BBD34_06490, csci:HDCHBGLK_03218, rim:ROI_02210, ego:BBD34_01970, rho:RHOM_13905, ego:BBD34_01955, ego:BBD34_06505

Subsystem: Valine, leucine and isoleucine biosynthesis